LOC105160383 targets
Sesamum indicum, PlantRegMap

Method: promoter motif matches that lie in conserved elements or pass the FunTFBS conservation filter

Targets with a functional binding site (FunTFBS) (4):
LOC105161135, LOC105161860, LOC105166605, LOC105175324

Targets with a motif in a conserved element (15):
LOC105155633, LOC105155641, LOC105157925, LOC105160699, LOC105164227, LOC105170404, LOC105173914, LOC105174446, LOC105174622, LOC105174647, LOC105175130, LOC105176749, LOC105177426, LOC105178616, LOC105179347
